Organism: Mangrovactinospora gilvigrisea. Proteins placed by automatic annotation (unreviewed entries).

Sub-pathway: UMP from orotate
Step 1 of 2: orotate phosphoribosyltransferase (EC 2.4.2.10). Genes: pyrE (BIV57_15580, A0A1J7BD06)
  orotidine 5'-phosphate + diphosphate = orotate + 5-phospho-alpha-D-ribose 1-diphosphate [RHEA:10380]

Pathway: UMP biosynthesis via de novo pathway (pyrimidine metabolism) in Mangrovactinospora gilvigrisea.
